TCA cycle, glyoxylate bypass in Endozoicomonas euniceicola EF212

Genome GCF_025562755.1 (Gammaproteobacteria); 2 of 2 orthologous groups present.

- AceA, Isocitrate lyase (COG2224; EC 4.1.3.1): NX720_RS20180 (WP_262597031.1, 527 aa)
- AceB, Malate synthase (COG2225; EC 2.3.3.9): NX720_RS20170 (WP_262597029.1, 749 aa)
